Organism: Ligilactobacillus agilis DSM 20509. Proteins placed by automatic annotation (unreviewed entries).

Member: thymidylate synthase (EC 2.1.1.45). Genes: thyA (FC14_GL001009, A0A0R2AEZ0)
  dUMP + (6R)-5,10-methylene-5,6,7,8-tetrahydrofolate = 7,8-dihydrofolate + dTMP [RHEA:12104]

Pathway: dTTP biosynthesis (pyrimidine metabolism) in Ligilactobacillus agilis DSM 20509.
